One subsystem of AGORA2 Enterococcus sp 7L76, a genome-scale metabolic model of Enterococcus sp 7L76, version 2.01: 4 reactions and 4 genes.

reaction | equation | compartment | EC | gene rule | PMID
Dimethylallyltranstransferase | Dimethylallyl diphosphate + Isopentenyl diphosphate → Geranyl diphosphate + Diphosphate | cytosol | 2.5.1.1 | 657310.3.peg.1317 | -
Geranyltranstransferase | Geranyl diphosphate + Isopentenyl diphosphate → Farnesyl diphosphate + Diphosphate | cytosol | 2.5.1.10 | 657310.3.peg.1317 | -
Farnesyltranstransferase | Farnesyl diphosphate + Isopentenyl diphosphate → 2-trans,6-trans,10-trans-geranylgeranyl diphosphate(3-) + Diphosphate | cytosol | 2.5.1.29 | (657310.3.peg.2237 and 657310.3.peg.2238) or 657310.3.peg.433 | -
(R)-Mevalonate:NADP+ Oxidoreductase (Coa Acylating) | Coenzyme A + (R)-mevalonate + 2 Nicotinamide adenine dinucleotide phosphate ⇌ 2 proton + Hydroxymethylglutaryl-CoA + 2 Nicotinamide adenine dinucleotide phosphate - reduced | cytosol | 1.1.1.34 | - | -

Genes: 657310.3.peg.1317, 657310.3.peg.2237, 657310.3.peg.2238, 657310.3.peg.433

Subsystem: Cholesterol metabolism